Beta-alanine biosynthesis in Bubo bubo

Class: Amino-acid biosynthesis. Proteins placed by automatic annotation (unreviewed entries).

Member: dihydropyrimidine dehydrogenase (NADP(+)) (EC 1.3.1.2). Genes: ENSBOBG00000004866.1 (A0A8C0IAM4)
  5,6-dihydrouracil + NADP(+) = uracil + NADPH + H(+) [RHEA:18093]
  5,6-dihydrothymine + NADP(+) = thymine + NADPH + H(+) [RHEA:58284]
Member: dihydropyrimidine dehydrogenase (NADP(+)) (EC 1.3.1.2). Genes: ENSBOBG00000004866.1 (A0A8C0EQJ9)
  5,6-dihydrothymine + NADP(+) = thymine + NADPH + H(+) [RHEA:58284]
  5,6-dihydrouracil + NADP(+) = uracil + NADPH + H(+) [RHEA:18093]
Other members. Genes: ENSBOBG00000004866.1 (A0A8C0EN94)
